Adenosylcobalamin biosynthesis in Nocardia flavorosea

Class: Cofactor biosynthesis. Proteins placed by automatic annotation (unreviewed entries).

Sub-pathway: cob(II)yrinate a,c-diamide from precorrin-2 (aerobic route)
Step 9 of 10: hydrogenobyrinic acid a,c-diamide synthase (glutamine-hydrolyzing) (EC 6.3.5.9). Genes: cobB (HGA15_26425, A0A846YQG8)
  hydrogenobyrinate + 2 L-glutamine + 2 ATP + 2 H2O = hydrogenobyrinate a,c-diamide + 2 L-glutamate + 2 ADP + 2 phosphate + 2 H(+) [RHEA:12544]

Sub-pathway: adenosylcobalamin from cob(II)yrinate a,c-diamide
Step 2 of 7: corrinoid adenosyltransferase (EC 2.5.1.17). Genes: HGA15_32790 (A0A846YTF5)
  2 cob(II)alamin + reduced [electron-transfer flavoprotein] + 2 ATP = 2 adenosylcob(III)alamin + 2 triphosphate + oxidized [electron-transfer flavoprotein] + 3 H(+) [RHEA:28671]
  2 cob(II)yrinate a,c diamide + reduced [electron-transfer flavoprotein] + 2 ATP = 2 adenosylcob(III)yrinate a,c-diamide + 2 triphosphate + oxidized [electron-transfer flavoprotein] + 3 H(+) [RHEA:11528]
Step 5 of 7: adenosylcobinamide-phosphate guanylyltransferase (EC 2.7.7.62); adenosylcobinamide kinase (EC 2.7.1.156). Genes: HGA15_13260 (A0A846YJ13)
  adenosylcob(III)inamide phosphate + GTP + H(+) = adenosylcob(III)inamide-GDP + diphosphate [RHEA:22712]
  adenosylcob(III)inamide + GTP = adenosylcob(III)inamide phosphate + GDP + H(+) [RHEA:15765]
  adenosylcob(III)inamide + ATP = adenosylcob(III)inamide phosphate + ADP + H(+) [RHEA:15769]
Step 7 of 7: adenosylcobinamide-GDP ribazoletransferase (EC 2.7.8.26). Genes: cobS (HGA15_22095, A0A846YMG0)
  alpha-ribazole + adenosylcob(III)inamide-GDP = adenosylcob(III)alamin + GMP + H(+) [RHEA:16049]
  alpha-ribazole 5'-phosphate + adenosylcob(III)inamide-GDP = adenosylcob(III)alamin 5'-phosphate + GMP + H(+) [RHEA:23560]

Not placed at a step:
Other members. Genes: cobM (HGA15_11215, A0A846YGD5), HGA15_18135 (A0A846YGE0), HGA15_18125 (A0A846YGW1), cobD (HGA15_14340, A0A846YIA1), HGA15_18120 (A0A846YK69), cobQ (HGA15_26390, A0A846YKX3), HGA15_18145 (A0A846YM71)
